A KEGG organism pathway
Organism: Ornithobacterium rhinotracheale DSM 15997 (Prokaryotes > Bacteria > Bacteroidota > Ornithobacterium)
The steps and any description are KEGG's general ones. This genome's genes are matched to them by orthology.

[Reaction sequence 1]
(1) Dimethylallyl diphosphate + Isopentenyl diphosphate => Geranyl diphosphate. Dimethylallyl diphosphate + Isopentenyl diphosphate <=> Diphosphate + Geranyl diphosphate (R01658, EC 2.5.1.1). Catalysed by geranylgeranyl diphosphate synthase, type II: Ornrh_0852.
(2) Geranyl diphosphate + Isopentenyl diphosphate => trans,trans-Farnesyl diphosphate. Geranyl diphosphate + Isopentenyl diphosphate <=> Diphosphate + trans,trans-Farnesyl diphosphate (R02003, EC 2.5.1.10). Catalysed by geranylgeranyl diphosphate synthase, type II: Ornrh_0852.
(3) trans,trans-Farnesyl diphosphate + Isopentenyl diphosphate => Geranylgeranyl diphosphate. trans,trans-Farnesyl diphosphate + Isopentenyl diphosphate <=> Diphosphate + Geranylgeranyl diphosphate (R02061, EC 2.5.1.29). Catalysed by geranylgeranyl diphosphate synthase, type II: Ornrh_0852.

[Further reactions]
  (S)-3-Hydroxy-3-methylglutaryl-CoA <=> (R)-Mevalonate. (R)-Mevalonate + CoA + 2 NAD+ <=> (S)-3-Hydroxy-3-methylglutaryl-CoA + 2 NADH + 2 H+ (R02081, EC 1.1.1.88). Catalysed by hydroxymethylglutaryl-CoA reductase: Ornrh_0838.
  (R)-Mevalonate => (R)-5-Phosphomevalonate. ATP + (R)-Mevalonate <=> ADP + (R)-5-Phosphomevalonate (R02245, EC 2.7.1.36). Catalysed by mevalonate kinase: Ornrh_1026.
  Isopentenyl diphosphate <=> Dimethylallyl diphosphate (R01123, EC 5.3.3.2). Catalysed by isopentenyl-diphosphate Delta-isomerase: Ornrh_2343.
  D-Glyceraldehyde 3-phosphate + Pyruvate <=> 1-Deoxy-D-xylulose 5-phosphate. Pyruvate + D-Glyceraldehyde 3-phosphate <=> 1-Deoxy-D-xylulose 5-phosphate + CO2 (R05636, EC 2.2.1.7). Catalysed by 1-deoxy-D-xylulose-5-phosphate synthase: Ornrh_1763.
  (R)-5-Diphosphomevalonate => Isopentenyl diphosphate. ATP + (R)-5-Diphosphomevalonate <=> ADP + Orthophosphate + Isopentenyl diphosphate + CO2 (R01121, EC 4.1.1.33). Catalysed by diphosphomevalonate decarboxylase: Ornrh_0701.
  trans,trans-Farnesyl diphosphate => di-trans,poly-cis-Undecaprenyl diphosphate. trans,trans-Farnesyl diphosphate + 8 Isopentenyl diphosphate <=> di-trans,poly-cis-Undecaprenyl diphosphate + 8 Diphosphate (R06447, EC 2.5.1.31). Catalysed by undecaprenyl diphosphate synthase: Ornrh_0676.
  trans,trans-Farnesyl diphosphate => all-trans-Octaprenyl diphosphate. trans,trans-Farnesyl diphosphate + 5 Isopentenyl diphosphate <=> all-trans-Octaprenyl diphosphate + 5 Diphosphate (R09248, EC 2.5.1.90). Catalysed by octaprenyl-diphosphate synthase: Ornrh_0158.

Name of this pathway: Terpenoid backbone biosynthesis - Ornithobacterium rhinotracheale DSM 15997
KEGG pathway orh00900
Class: Metabolism > Metabolism of terpenoids and polyketides

[Modules complete in this genome]
  C10-C20 isoprenoid biosynthesis, bacteria (M00364)
